A KEGG organism pathway
Organism: Christiangramia flava (Prokaryotes > Bacteria > Bacteroidota > Christiangramia)
Derived from the reference map by orthology, which does not show that the pathway is active here.

Reactions
3-Hydroxy-3-(4-methylpent-3-en-1-yl)glutaryl-CoA => 7-Methyl-3-oxo-6-octenoyl-CoA. 3-Hydroxy-3-(4-methylpent-3-en-1-yl)glutaryl-CoA <=> 7-Methyl-3-oxo-6-octenoyl-CoA + Acetate (R08090, EC 4.1.3.4). Catalysed by hydroxymethylglutaryl-CoA lyase: GRFL_0501.
7-Methyl-3-oxo-6-octenoyl-CoA => 5-Methylhex-4-enoyl-CoA. 7-Methyl-3-oxo-6-octenoyl-CoA + CoA <=> 5-Methylhex-4-enoyl-CoA + Acetyl-CoA (R08091, EC 2.3.1.16). Catalysed by acetyl-CoA acyltransferase: GRFL_2927.
5-Methyl-3-oxo-4-hexenoyl-CoA => 3-Methylcrotonyl-CoA. 5-Methyl-3-oxo-4-hexenoyl-CoA + CoA <=> 3-Methylcrotonyl-CoA + Acetyl-CoA (R08095, EC 2.3.1.16). Catalysed by acetyl-CoA acyltransferase: GRFL_2927.

Name of this pathway: Pinene, camphor and geraniol degradation - Christiangramia flava
KEGG pathway gfl00907
Class: Metabolism > Metabolism of terpenoids and polyketides
